One subsystem of EMBL GEMs Flavobacterium rivuli WB 3 3 2 DSM 21788, a genome-scale metabolic model of Flavobacterium rivuli WB 3 3 2 DSM 21788: 98 reactions and 36 genes.
The model file names no subsystems; reactions are grouped by the subsystem or pathway that their identifiers have in BiGG, VMH, KEGG or MetaCyc, so a group may be only a fragment of its pathway.

1. 3-oxoacyl-[acyl-carrier-protein] reductase (n-C4:0), EC 1.1.1.100
   Acetoacetyl-ACP + H+ + Nicotinamide adenine dinucleotide phosphate - reduced <=> (3R)-3-Hydroxyacyl-[acyl-carrier protein] + Nicotinamide adenine dinucleotide phosphate  (cytosol)
   Genes: WP_020211640.1 or WP_020211851.1 or WP_020214814.1 or WP_020215118.1

2. 3-hydroxyacyl-[acyl-carrier-protein] dehydratase (n-C4:0), EC 4.2.1.58
   (3R)-3-Hydroxyacyl-[acyl-carrier protein] => But-2-enoyl-[acyl-carrier protein] + H2O  (cytosol)
   Genes: WP_020211155.1

3. Enoyl-[acyl-carrier-protein] reductase (NADH) (n-C4:0), EC 2.3.1.-
   But-2-enoyl-[acyl-carrier protein] + H+ + Nicotinamide adenine dinucleotide - reduced => Butyryl-ACP (n-C4:0ACP) + Nicotinamide adenine dinucleotide  (cytosol)
   Genes: WP_081621340.1

4. 3-oxoacyl-[acyl-carrier-protein] synthase (n-C6:0), EC 2.3.1.86
   Butyryl-ACP (n-C4:0ACP) + H+ + Malonyl-[acyl-carrier protein] => 3-Oxohexanoyl-[acyl-carrier protein] + Acyl carrier protein + CO2  (cytosol)
   Genes: WP_020211156.1 or WP_020213152.1 or WP_020213345.1 or WP_020213611.1 or WP_020213844.1

5. 3-oxoacyl-[acyl-carrier-protein] reductase (n-C6:0), EC 2.3.1.86
   3-Oxohexanoyl-[acyl-carrier protein] + H+ + Nicotinamide adenine dinucleotide phosphate - reduced <=> (R)-3-Hydroxyhexanoyl-[acyl-carrier protein] + Nicotinamide adenine dinucleotide phosphate  (cytosol)
   Genes: WP_020211640.1 or WP_020211851.1 or WP_020214814.1 or WP_020215118.1

6. 3-hydroxyacyl-[acyl-carrier-protein] dehydratase (n-C6:0), EC 4.2.1.59
   (R)-3-Hydroxyhexanoyl-[acyl-carrier protein] => H2O + Trans-Hex-2-enoyl-[acyl-carrier protein]  (cytosol)
   Genes: WP_020211155.1

7. Enoyl-[acyl-carrier-protein] reductase (NADH) (n-C6:0), EC 2.3.1.-
   H+ + Nicotinamide adenine dinucleotide - reduced + Trans-Hex-2-enoyl-[acyl-carrier protein] => Hexanoyl-ACP (n-C6:0ACP) + Nicotinamide adenine dinucleotide  (cytosol)
   Genes: WP_081621340.1

8. 3-oxoacyl-[acyl-carrier-protein] synthase (n-C8:0), EC 2.3.1.86
   H+ + Hexanoyl-ACP (n-C6:0ACP) + Malonyl-[acyl-carrier protein] => 3-Oxooctanoyl-[acyl-carrier protein] + Acyl carrier protein + CO2  (cytosol)
   Genes: WP_020211156.1 or WP_020213152.1 or WP_020213345.1 or WP_020213611.1 or WP_020213844.1

9. 3-oxoacyl-[acyl-carrier-protein] reductase (n-C8:0), EC 2.3.1.86
   3-Oxooctanoyl-[acyl-carrier protein] + H+ + Nicotinamide adenine dinucleotide phosphate - reduced <=> (R)-3-Hydroxyoctanoyl-[acyl-carrier protein] + Nicotinamide adenine dinucleotide phosphate  (cytosol)
   Genes: WP_020211640.1 or WP_020211851.1 or WP_020214814.1 or WP_020215118.1

10. 3-hydroxyacyl-[acyl-carrier-protein] dehydratase (n-C8:0), EC 4.2.1.59
   (R)-3-Hydroxyoctanoyl-[acyl-carrier protein] => H2O + Trans-Oct-2-enoyl-[acyl-carrier protein]  (cytosol)
   Genes: WP_020211155.1

11. Enoyl-[acyl-carrier-protein] reductase (NADH) (n-C8:0), EC 2.3.1.-
   H+ + Nicotinamide adenine dinucleotide - reduced + Trans-Oct-2-enoyl-[acyl-carrier protein] => Nicotinamide adenine dinucleotide + Octanoyl-ACP (n-C8:0ACP)  (cytosol)
   Genes: WP_081621340.1

12. 3-oxoacyl-[acyl-carrier-protein] synthase (n-C10:0), EC 2.3.1.86
   H+ + Malonyl-[acyl-carrier protein] + Octanoyl-ACP (n-C8:0ACP) => 3-Oxodecanoyl-[acyl-carrier protein] + Acyl carrier protein + CO2  (cytosol)
   Genes: WP_020211156.1 or WP_020213152.1 or WP_020213345.1 or WP_020213611.1 or WP_020213844.1

13. 3-oxoacyl-[acyl-carrier-protein] reductase (n-C10:0), EC 2.3.1.86
   3-Oxodecanoyl-[acyl-carrier protein] + H+ + Nicotinamide adenine dinucleotide phosphate - reduced <=> (R)-3-Hydroxydecanoyl-[acyl-carrier protein] + Nicotinamide adenine dinucleotide phosphate  (cytosol)
   Genes: WP_020211640.1 or WP_020211851.1 or WP_020214814.1 or WP_020215118.1

14. 3-hydroxyacyl-[acyl-carrier-protein] dehydratase (n-C10:0), EC 4.2.1.59
   (R)-3-Hydroxydecanoyl-[acyl-carrier protein] => H2O + Trans-Dec-2-enoyl-[acyl-carrier protein]  (cytosol)
   Genes: WP_020211155.1

15. Enoyl-[acyl-carrier-protein] reductase (NADH) (n-C10:0), EC 2.3.1.-
   H+ + Nicotinamide adenine dinucleotide - reduced + Trans-Dec-2-enoyl-[acyl-carrier protein] => Decanoyl-ACP (n-C10:0ACP) + Nicotinamide adenine dinucleotide  (cytosol)
   Genes: WP_081621340.1

16. 3-oxoacyl-[acyl-carrier-protein] synthase (n-C12:0), EC 2.3.1.86
   Decanoyl-ACP (n-C10:0ACP) + H+ + Malonyl-[acyl-carrier protein] => 3-Oxododecanoyl-[acyl-carrier protein] + Acyl carrier protein + CO2  (cytosol)
   Genes: WP_020211156.1 or WP_020213152.1 or WP_020213345.1 or WP_020213611.1 or WP_020213844.1

17. 3-oxoacyl-[acyl-carrier-protein] reductase (n-C12:0), EC 2.3.1.86
   3-Oxododecanoyl-[acyl-carrier protein] + H+ + Nicotinamide adenine dinucleotide phosphate - reduced <=> (R)-3-Hydroxydodecanoyl-[acyl-carrier protein] + Nicotinamide adenine dinucleotide phosphate  (cytosol)
   Genes: WP_020211640.1 or WP_020211851.1 or WP_020214814.1 or WP_020215118.1

18. 3-hydroxyacyl-[acyl-carrier-protein] dehydratase (n-C12:0), EC 4.2.1.59
   (R)-3-Hydroxydodecanoyl-[acyl-carrier protein] => H2O + Trans-Dodec-2-enoyl-[acyl-carrier protein]  (cytosol)
   Genes: WP_020211155.1

19. Enoyl-[acyl-carrier-protein] reductase (NADH) (n-C12:0), EC 2.3.1.-
   H+ + Nicotinamide adenine dinucleotide - reduced + Trans-Dodec-2-enoyl-[acyl-carrier protein] => Dodecanoyl-ACP (n-C12:0ACP) + Nicotinamide adenine dinucleotide  (cytosol)
   Genes: WP_081621340.1

20. 3-oxoacyl-[acyl-carrier-protein] synthase (n-C14:0), EC 2.3.1.86
   Dodecanoyl-ACP (n-C12:0ACP) + H+ + Malonyl-[acyl-carrier protein] => 3-Oxotetradecanoyl-[acyl-carrier protein] + Acyl carrier protein + CO2  (cytosol)
   Genes: WP_020211156.1 or WP_020213152.1 or WP_020213345.1 or WP_020213611.1 or WP_020213844.1

21. 3-oxoacyl-[acyl-carrier-protein] reductase (n-C14:0), EC 2.3.1.86
   3-Oxotetradecanoyl-[acyl-carrier protein] + H+ + Nicotinamide adenine dinucleotide phosphate - reduced <=> (R)-3-Hydroxytetradecanoyl-[acyl-carrier protein] + Nicotinamide adenine dinucleotide phosphate  (cytosol)
   Genes: WP_020211640.1 or WP_020211851.1 or WP_020214814.1 or WP_020215118.1

22. 3-hydroxyacyl-[acyl-carrier-protein] dehydratase (n-C14:0), EC 4.2.1.59
   (R)-3-Hydroxytetradecanoyl-[acyl-carrier protein] => H2O + Trans-Tetradec-2-enoyl-[acyl-carrier protein]  (cytosol)
   Genes: WP_020211155.1

23. Enoyl-[acyl-carrier-protein] reductase (NADH) (n-C14:0), EC 2.3.1.-
   H+ + Nicotinamide adenine dinucleotide - reduced + Trans-Tetradec-2-enoyl-[acyl-carrier protein] => Myristoyl-ACP (n-C14:0ACP) + Nicotinamide adenine dinucleotide  (cytosol)
   Genes: WP_081621340.1

24. 3-oxoacyl-[acyl-carrier-protein] synthase (n-C16:0), EC 2.3.1.86
   H+ + Malonyl-[acyl-carrier protein] + Myristoyl-ACP (n-C14:0ACP) => 3-Oxohexadecanoyl-[acyl-carrier protein] + Acyl carrier protein + CO2  (cytosol)
   Genes: WP_020211156.1 or WP_020213152.1 or WP_020213345.1 or WP_020213611.1 or WP_020213844.1

25. 3-oxoacyl-[acyl-carrier-protein] reductase (n-C16:0), EC 2.3.1.86
   3-Oxohexadecanoyl-[acyl-carrier protein] + H+ + Nicotinamide adenine dinucleotide phosphate - reduced <=> R-3-hydroxypalmitoyl-[acyl-carrier protein] + Nicotinamide adenine dinucleotide phosphate  (cytosol)
   Genes: WP_020211640.1 or WP_020211851.1 or WP_020214814.1 or WP_020215118.1

26. 3-hydroxyacyl-[acyl-carrier-protein] dehydratase (n-C16:0), EC 4.2.1.59
   R-3-hydroxypalmitoyl-[acyl-carrier protein] => H2O + Trans-Hexadec-2-enoyl-[acyl-carrier protein]  (cytosol)
   Genes: WP_020211155.1

27. Enoyl-[acyl-carrier-protein] reductase (NADH) (n-C16:0), EC 1.3.1.9
   H+ + Nicotinamide adenine dinucleotide - reduced + Trans-Hexadec-2-enoyl-[acyl-carrier protein] => Nicotinamide adenine dinucleotide + Palmitoyl-ACP (n-C16:0ACP)  (cytosol)
   Genes: WP_081621340.1

28. 3-oxoacyl-[acyl-carrier-protein] synthase (n-C18:0), EC 2.3.1.41
   H+ + Malonyl-[acyl-carrier protein] + Palmitoyl-ACP (n-C16:0ACP) => 3-Oxooctadecanoyl-[acyl-carrier protein] + Acyl carrier protein + CO2  (cytosol)
   Genes: WP_020211156.1 or WP_020213152.1 or WP_020213345.1 or WP_020213611.1 or WP_020213844.1

29. 3-oxoacyl-[acyl-carrier-protein] reductase (n-C18:0), EC 1.1.1.100
   3-Oxooctadecanoyl-[acyl-carrier protein] + H+ + Nicotinamide adenine dinucleotide phosphate - reduced <=> (R)-3-Hydroxyoctadecanoyl-[acyl-carrier protein] + Nicotinamide adenine dinucleotide phosphate  (cytosol)
   Genes: WP_020211640.1 or WP_020211851.1 or WP_020214814.1 or WP_020215118.1

30. 3-hydroxyacyl-[acyl-carrier-protein] dehydratase (n-C18:0), EC 4.2.1.61
   (R)-3-Hydroxyoctadecanoyl-[acyl-carrier protein] => H2O + Trans-octadec-2-enoyl-[acyl-carrier protein]  (cytosol)
   Genes: WP_020211155.1

31. Enoyl-[acyl-carrier-protein] reductase (NADH) (n-C18:0), EC 1.3.1.9
   H+ + Nicotinamide adenine dinucleotide - reduced + Trans-octadec-2-enoyl-[acyl-carrier protein] => Nicotinamide adenine dinucleotide + Octadecanoyl-ACP (n-C18:0ACP)  (cytosol)
   Genes: WP_081621340.1

32. Acyl-[acyl-carrier-protein] synthetase (n-C14:0), EC 6.2.1.20
   Acyl carrier protein + ATP + Tetradecanoate (n-C14:0) => AMP + Myristoyl-ACP (n-C14:0ACP) + Diphosphate  (cytosol)

33. Fatty-acyl-ACP hydrolase, EC 3.1.2.14
   H2O + Myristoyl-ACP (n-C14:0ACP) => Acyl carrier protein + H+ + Tetradecanoate (n-C14:0)  (cytosol)
   Genes: WP_020211765.1

34. Acyl-[acyl-carrier-protein] synthetase  (n-C16:1)
   Acyl carrier protein + ATP + Hexadecenoate (n-C16:1) => AMP + Cis-hexadec-9-enoyl-[acyl-carrier protein] (n-C16:1) + Diphosphate  (cytosol)

35. 3-oxoacyl-[acyl-carrier-protein] synthase (n-C18:1), EC 2.3.1.179
   H+ + Cis-hexadec-9-enoyl-[acyl-carrier protein] (n-C16:1) + Malonyl-[acyl-carrier protein] => 3-oxo-cis-vacc-11-enoyl-[acyl-carrier protein] + Acyl carrier protein + CO2  (cytosol)
   Genes: WP_020213152.1 or WP_020213345.1 or WP_020213611.1 or WP_020213844.1

36. 3-oxoacyl-[acyl-carrier-protein] reductase (n-C18:1), EC 1.1.1.100
   3-oxo-cis-vacc-11-enoyl-[acyl-carrier protein] + H+ + Nicotinamide adenine dinucleotide phosphate - reduced => (R)-3-hydroxy-cis-vacc-11-enoyl-[acyl-carrier protein] + Nicotinamide adenine dinucleotide phosphate  (cytosol)
   Genes: WP_020211640.1 or WP_020211851.1 or WP_020214814.1 or WP_020215118.1

37. 3-hydroxyacyl-[acyl-carrier-protein] dehydratase (n-C18:1), EC 4.2.1.61
   (R)-3-hydroxy-cis-vacc-11-enoyl-[acyl-carrier protein] => H2O + Trans-3-cis-11-vacceoyl-[acyl-carrier protein]  (cytosol)
   Genes: WP_020211155.1

38. Enoyl-[acyl-carrier-protein] reductase (NADH) (n-C18:1), EC 1.3.1.9
   H+ + Nicotinamide adenine dinucleotide - reduced + Trans-3-cis-11-vacceoyl-[acyl-carrier protein] => Nicotinamide adenine dinucleotide + Cis-octadec-11-enoyl-[acyl-carrier protein] (n-C18:1)  (cytosol)
   Genes: WP_081621340.1

39. Acyl-[acyl-carrier-protein] synthetase  (n-C8:0), EC 6.2.1.
   Acyl carrier protein + ATP + Octanoate (n-C8:0) => AMP + Octanoyl-ACP (n-C8:0ACP) + Diphosphate  (cytosol)

40. Fatty-acyl-ACP hydrolase, EC 3.1.2.21
   H2O + Octanoyl-ACP (n-C8:0ACP) => Acyl carrier protein + H+ + Octanoate (n-C8:0)  (cytosol)
   Genes: WP_020211765.1

41. Fatty-acyl-ACP hydrolase, EC 3.1.2.14
   H2O + Cis-hexadec-9-enoyl-[acyl-carrier protein] (n-C16:1) => Acyl carrier protein + H+ + Hexadecenoate (n-C16:1)  (cytosol)
   Genes: WP_020211765.1

42. Fatty-acyl-ACP hydrolase, EC 3.1.2.14
   H2O + Palmitoyl-ACP (n-C16:0ACP) => Acyl carrier protein + H+ + Hexadecanoate (n-C16:0)  (cytosol)
   Genes: WP_020211765.1

43. Trans-2-decenoyl-ACP isomerase
   Trans-Dec-2-enoyl-[acyl-carrier protein] <=> Cis-dec-3-enoyl-[acyl-carrier protein] (n-C10:1)  (cytosol)
   Genes: WP_020211155.1

44. 3-oxoacyl-[acyl-carrier-protein] synthase (n-C12:1), EC 2.3.1.41
   Cis-dec-3-enoyl-[acyl-carrier protein] (n-C10:1) + H+ + Malonyl-[acyl-carrier protein] => 3-oxo-cis-dodec-5-enoyl-[acyl-carrier protein] + Acyl carrier protein + CO2  (cytosol)
   Genes: WP_020211156.1 or WP_020213152.1 or WP_020213611.1 or WP_020213844.1

45. 3-oxoacyl-[acyl-carrier-protein] reductase (n-C12:1), EC 1.1.1.100
   3-oxo-cis-dodec-5-enoyl-[acyl-carrier protein] + H+ + Nicotinamide adenine dinucleotide phosphate - reduced => (R)-3-hydroxy-cis-dodec-5-enoyl-[acyl-carrier protein] + Nicotinamide adenine dinucleotide phosphate  (cytosol)
   Genes: WP_020211640.1 or WP_020211851.1 or WP_020214814.1 or WP_020215118.1

46. 3-hydroxyacyl-[acyl-carrier-protein] dehydratase (n-C12:1), EC 4.2.1.61
   (R)-3-hydroxy-cis-dodec-5-enoyl-[acyl-carrier protein] => H2O + Trans-3-cis-5-dodecenoyl-[acyl-carrier protein]  (cytosol)
   Genes: WP_020211155.1

47. Enoyl-[acyl-carrier-protein] reductase (NADH) (n-C12:1), EC 1.3.1.9
   H+ + Nicotinamide adenine dinucleotide - reduced + Trans-3-cis-5-dodecenoyl-[acyl-carrier protein] => Cis-dodec-5-enoyl-[acyl-carrier protein] (n-C12:1) + Nicotinamide adenine dinucleotide  (cytosol)
   Genes: WP_081621340.1

48. 3-oxoacyl-[acyl-carrier-protein] synthase (n-C14:1), EC 2.3.1.41
   Cis-dodec-5-enoyl-[acyl-carrier protein] (n-C12:1) + H+ + Malonyl-[acyl-carrier protein] => 3-oxo-cis-myristol-7-eoyl-[acyl-carrier protein] + Acyl carrier protein + CO2  (cytosol)
   Genes: WP_020211156.1 or WP_020213152.1 or WP_020213611.1 or WP_020213844.1

49. 3-oxoacyl-[acyl-carrier-protein] reductase (n-C14:1), EC 1.1.1.100
   3-oxo-cis-myristol-7-eoyl-[acyl-carrier protein] + H+ + Nicotinamide adenine dinucleotide phosphate - reduced => (R)-3-hydroxy-cis-myristol-7-eoyl-[acyl-carrier protein] + Nicotinamide adenine dinucleotide phosphate  (cytosol)
   Genes: WP_020211640.1 or WP_020211851.1 or WP_020214814.1 or WP_020215118.1

50. 3-hydroxyacyl-[acyl-carrier-protein] dehydratase (n-C14:1), EC 4.2.1.61
   (R)-3-hydroxy-cis-myristol-7-eoyl-[acyl-carrier protein] => H2O + Trans-3-cis-7-myristoleoyl-[acyl-carrier protein]  (cytosol)
   Genes: WP_020211155.1

51. Enoyl-[acyl-carrier-protein] reductase (NADH) (n-C14:1), EC 1.3.1.9
   H+ + Nicotinamide adenine dinucleotide - reduced + Trans-3-cis-7-myristoleoyl-[acyl-carrier protein] => Nicotinamide adenine dinucleotide + Cis-tetradec-7-enoyl-[acyl-carrier protein] (n-C14:1)  (cytosol)
   Genes: WP_081621340.1

52. 3-oxoacyl-[acyl-carrier-protein] synthase (n-C16:1), EC 2.3.1.41
   H+ + Malonyl-[acyl-carrier protein] + Cis-tetradec-7-enoyl-[acyl-carrier protein] (n-C14:1) => 3-oxo-cis-palm-9-eoyl-[acyl-carrier protein] + Acyl carrier protein + CO2  (cytosol)
   Genes: WP_020211156.1 or WP_020213152.1 or WP_020213611.1 or WP_020213844.1

53. 3-oxoacyl-[acyl-carrier-protein] reductase (n-C16:1), EC 1.1.1.100
   3-oxo-cis-palm-9-eoyl-[acyl-carrier protein] + H+ + Nicotinamide adenine dinucleotide phosphate - reduced => (R)-3-hydroxy-cis-palm-9-eoyl-[acyl-carrier protein] + Nicotinamide adenine dinucleotide phosphate  (cytosol)
   Genes: WP_020211640.1 or WP_020211851.1 or WP_020214814.1 or WP_020215118.1

54. 3-hydroxyacyl-[acyl-carrier-protein] dehydratase (n-C16:1), EC 4.2.1.61
   (R)-3-hydroxy-cis-palm-9-eoyl-[acyl-carrier protein] => H2O + Trans-3-cis-9-palmitoleoyl-[acyl-carrier protein]  (cytosol)
   Genes: WP_020211155.1

55. Enoyl-[acyl-carrier-protein] reductase (NADH) (n-C16:1), EC 1.3.1.9
   H+ + Nicotinamide adenine dinucleotide - reduced + Trans-3-cis-9-palmitoleoyl-[acyl-carrier protein] => Cis-hexadec-9-enoyl-[acyl-carrier protein] (n-C16:1) + Nicotinamide adenine dinucleotide  (cytosol)
   Genes: WP_081621340.1

56. Fatty-acyl-ACP hydrolase, EC 3.1.2.14
   H2O + Cis-tetradec-7-enoyl-[acyl-carrier protein] (n-C14:1) => Acyl carrier protein + H+ + Tetradecenoate (n-C14:1)  (cytosol)
   Genes: WP_020211765.1

57. D-alanine-D-alanine ligase (reversible), EC 6.3.2.4
   2 D-Alanine + ATP <=> ADP + D-Alanyl-D-alanine + H+ + Phosphate  (cytosol)
   Genes: WP_020211540.1

58. UDP-N-acetylmuramoyl-L-alanyl-D-glutamyl-meso-2,6-diaminopimeloyl-D-alanyl-D-alanine synthetase, EC 6.3.2.10
   D-Alanyl-D-alanine + ATP + UDP-N-acetylmuramoyl-L-alanyl-D-gamma-glutamyl-meso-2,6-diaminopimelate => ADP + H+ + Phosphate + UDP-N-acetylmuramoyl-L-alanyl-D-glutamyl-meso-2,6-diaminopimeloyl-D-alanyl-D-alanine  (cytosol)
   Genes: WP_020213445.1

59. Phospho-N-acetylmuramoyl-pentapeptide-transferase (meso-2,6-diaminopimelate), EC 2.7.8.13
   Undecaprenyl phosphate + UDP-N-acetylmuramoyl-L-alanyl-D-glutamyl-meso-2,6-diaminopimeloyl-D-alanyl-D-alanine => Undecaprenyl-diphospho-N-acetylmuramoyl-L-alanyl-D-glutamyl-meso-2,6-diaminopimeloyl-D-alanyl-D-alanine + UMP  (cytosol)
   Genes: WP_020213736.1

60. UDP-N-acetylglucosamine-N-acetylmuramyl-(pentapeptide)pyrophosphoryl-undecaprenol N-acetylglucosamine transferase, EC 2.4.1.227
   UDP-N-acetyl-D-glucosamine + Undecaprenyl-diphospho-N-acetylmuramoyl-L-alanyl-D-glutamyl-meso-2,6-diaminopimeloyl-D-alanyl-D-alanine => H+ + Undecaprenyl-diphospho-N-acetylmuramoyl-(N-acetylglucosamine)-L-ala-D-glu-meso-2,6-diaminopimeloyl-D-ala-D-ala + UDP  (cytosol)
   Genes: WP_020213740.1

61. Fatty-acid-CoA thioesterase (hexadecanoate), EC 3.1.2.22
   H2O + Palmitoyl-CoA (n-C16:0CoA) => Coenzyme A + H+ + Hexadecanoate (n-C16:0)  (cytosol)
   Genes: WP_020214674.1

62. Fatty-acid-CoA ligase (dodecanoate transport via vectoral Co-A coupling)
   ATP [cytosol] + Coenzyme A [cytosol] + Dodecanoate (n-C12:0) [periplasm] + H+ [periplasm] => AMP [cytosol] + Dodecanoyl-CoA (n-C12:0CoA) [cytosol] + H+ [cytosol] + Diphosphate [cytosol]

63. Fatty-acid-CoA ligase (tetradecanoate transport via vectoral Co-A coupling)
   ATP [cytosol] + Coenzyme A [cytosol] + H+ [periplasm] + Tetradecanoate (n-C14:0) [periplasm] => AMP [cytosol] + H+ [cytosol] + Diphosphate [cytosol] + Tetradecanoyl-CoA (n-C14:0CoA) [cytosol]

64. Fatty-acid-CoA thioesterase (tetradecanoate), EC 3.1.2.2
   H2O + Tetradecanoyl-CoA (n-C14:0CoA) => Coenzyme A + H+ + Tetradecanoate (n-C14:0)  (cytosol)
   Genes: WP_020214674.1

65. Fatty-acid-CoA ligase (tetradecenoate transport via vectoral Co-A coupling)
   ATP [cytosol] + Coenzyme A [cytosol] + H+ [periplasm] + Tetradecenoate (n-C14:1) [periplasm] => AMP [cytosol] + H+ [cytosol] + Diphosphate [cytosol] + Tetradecenoyl-CoA (n-C14:1CoA) [cytosol]

66. Fatty-acid-CoA ligase (hexadecenoate transport via vectoral Co-A coupling)
   ATP [cytosol] + Coenzyme A [cytosol] + H+ [periplasm] + Hexadecenoate (n-C16:1) [periplasm] => AMP [cytosol] + H+ [cytosol] + Hexadecenoyl-CoA (n-C16:1CoA) [cytosol] + Diphosphate [cytosol]

67. Fatty-acid-CoA thioesterase (hexadecenoate)
   H2O + Hexadecenoyl-CoA (n-C16:1CoA) => Coenzyme A + H+ + Hexadecenoate (n-C16:1)  (cytosol)
   Genes: WP_020214674.1

68. Fatty-acid-CoA ligase (octadecanoate transport via vectoral Co-A coupling)
   ATP [cytosol] + Coenzyme A [cytosol] + H+ [periplasm] + Octadecanoate (n-C18:0) [periplasm] => AMP [cytosol] + H+ [cytosol] + Diphosphate [cytosol] + Stearoyl-CoA (n-C18:0CoA) [cytosol]

69. Fatty-acid-CoA ligase (octadecenoate transport via vectoral Co-A coupling)
   ATP [cytosol] + Coenzyme A [cytosol] + H+ [periplasm] + Octadecenoate (n-C18:1) [periplasm] => AMP [cytosol] + H+ [cytosol] + Octadecenoyl-CoA (n-C18:1CoA) [cytosol] + Diphosphate [cytosol]

70. Glucosamine-1-phosphate N-acetyltransferase, EC 2.3.1.157
   Acetyl-CoA + D-Glucosamine 1-phosphate => N-Acetyl-D-glucosamine 1-phosphate + Coenzyme A + H+  (cytosol)
   Genes: WP_020211994.1

71. UDP-N-acetylglucosamine diphosphorylase, EC 2.7.7.23
   N-Acetyl-D-glucosamine 1-phosphate + H+ + UTP => Diphosphate + UDP-N-acetyl-D-glucosamine  (cytosol)
   Genes: WP_020211994.1

72. UDP-N-acetylglucosamine 1-carboxyvinyltransferase, EC 2.5.1.7
   Phosphoenolpyruvate + UDP-N-acetyl-D-glucosamine => Phosphate + UDP-N-acetyl-3-O-(1-carboxyvinyl)-D-glucosamine  (cytosol)
   Genes: WP_020214919.1

73. UDP-N-acetylenolpyruvoylglucosamine reductase, EC 1.3.1.98
   H+ + Nicotinamide adenine dinucleotide phosphate - reduced + UDP-N-acetyl-3-O-(1-carboxyvinyl)-D-glucosamine => Nicotinamide adenine dinucleotide phosphate + UDP-N-acetylmuramate  (cytosol)
   Genes: WP_020212108.1

74. UDP-N-acetylmuramoyl-L-alanine synthetase, EC 6.3.2.8
   L-Alanine + ATP + UDP-N-acetylmuramate => ADP + H+ + Phosphate + UDP-N-acetylmuramoyl-L-alanine  (cytosol)
   Genes: WP_020212134.1 or WP_020213741.1

75. UDP-N-acetylmuramoyl-L-alanyl-D-glutamate synthetase, EC 6.3.2.9
   ATP + D-Glutamate + UDP-N-acetylmuramoyl-L-alanine => ADP + H+ + Phosphate + UDP-N-acetylmuramoyl-L-alanyl-D-glutamate  (cytosol)
   Genes: WP_020213737.1

76. UDP-N-acetylmuramoyl-L-alanyl-D-glutamyl-meso-2,6-diaminopimelate synthetase, EC 6.3.2.13
   Meso-2,6-Diaminoheptanedioate + ATP + UDP-N-acetylmuramoyl-L-alanyl-D-glutamate => ADP + H+ + Phosphate + UDP-N-acetylmuramoyl-L-alanyl-D-gamma-glutamyl-meso-2,6-diaminopimelate  (cytosol)
   Genes: WP_026300052.1

77. Alpha-D-glucose cytidylyltransferase, EC 2.7.7.33
   CTP + D-Glucose 1-phosphate + H+ <=> Diphosphate + CDP-glucose  (cytosol)

78. CDP glucose 4 6 dehydratase, EC 4.2.1.45
   CDP-glucose => H2O + CDP-4-dehydro-6-deoxy-D-glucose  (cytosol)

79. CDP 4 dehydro 6 deoxyglucose reductase
   H+ + Nicotinamide adenine dinucleotide - reduced + CDP-4-dehydro-6-deoxy-D-glucose => H2O + Nicotinamide adenine dinucleotide + CDP-4-dehydro-3-6-dideoxy-D-glucose  (cytosol)

80. CDP abequose synthase
   H+ + Nicotinamide adenine dinucleotide - reduced + CDP-4-dehydro-3-6-dideoxy-D-glucose => Nicotinamide adenine dinucleotide + CDP-abequose  (cytosol)

81. Abequosyl transferase
   CDP-abequose + Undecaprenyl diphosphate galactose-rhamnose-mannose => CDP + H+ + Undecaprenyl diphosphate galactose-rhamnose-mannose-abequose  (cytosol)

82. O-antigen Acetyl-Transferase
   Acetyl-CoA + Undecaprenyl diphosphate galactose-rhamnose-mannose-abequose => Coenzyme A + Undecaprenyl diphosphate galactose-rhamnose-mannose-abequose-acetyl  (cytosol)

83. Glucose-1-phosphate thymidylyltransferase, EC 2.7.7.24
   DTTP + D-Glucose 1-phosphate + H+ => DTDPglucose + Diphosphate  (cytosol)
   Genes: WP_026300028.1

84. DTDPglucose 4,6-dehydratase, EC 4.2.1.46
   DTDPglucose => DTDP-4-dehydro-6-deoxy-D-glucose + H2O  (cytosol)
   Genes: WP_020213512.1 or WP_020213544.1

85. DTDP-4-dehydrorhamnose 3,5-epimerase, EC 5.1.3.13
   DTDP-4-dehydro-6-deoxy-D-glucose => DTDP-4-dehydro-6-deoxy-L-mannose  (cytosol)
   Genes: WP_020214940.1

86. DTDP-4-dehydrorhamnose reductase, EC 1.1.1.133
   DTDP-4-dehydro-6-deoxy-L-mannose + H+ + Nicotinamide adenine dinucleotide phosphate - reduced => DTDP-L-rhamnose + Nicotinamide adenine dinucleotide phosphate  (cytosol)
   Genes: WP_020214941.1

87. Rhamnosyl transferase
   DTDP-L-rhamnose + Undecaprenyl diphosphate galactose => DTDP + H+ + Undecaprenyl diphosphate galactose-rhamnose  (cytosol)

88. Mannosyl transferase
   GDP-D-mannose + Undecaprenyl diphosphate galactose-rhamnose => GDP + H+ + Undecaprenyl diphosphate galactose-rhamnose-mannose  (cytosol)

89. UTP-glucose-1-phosphate uridylyltransferase (irreversible), EC 2.7.7.9
   D-Glucose 1-phosphate + H+ + UTP => Diphosphate + UDPglucose  (cytosol)
   Genes: WP_020214876.1

90. UDPglucose 6-dehydrogenase, EC 1.1.1.22
   H2O + 2 Nicotinamide adenine dinucleotide + UDPglucose => 3 H+ + 2 Nicotinamide adenine dinucleotide - reduced + UDP-D-glucuronate  (cytosol)
   Genes: WP_020213511.1

91. Glutamine-fructose-6-phosphate transaminase, EC 2.6.1.16
   D-Fructose 6-phosphate + L-Glutamine => D-Glucosamine 6-phosphate + L-Glutamate  (cytosol)
   Genes: WP_020213031.1

92. Phosphoglucosamine mutase, EC 5.4.2.10
   D-Glucosamine 1-phosphate <=> D-Glucosamine 6-phosphate  (cytosol)

93. Glutamate racemase, EC 5.1.1.3
   D-Glutamate <=> L-Glutamate  (cytosol)
   Genes: WP_020213207.1

94. Undecaprenyl-diphosphatase
   H2O + Undecaprenyl diphosphate => H+ + Phosphate + Undecaprenyl phosphate  (cytosol)
   Genes: WP_020213366.1

95. Undecaprenol-phosphate galactosephosphotransferase
   2 H+ + Undecaprenyl phosphate + UDPgalactose => UMP + Undecaprenyl diphosphate galactose  (cytosol)

96. Undecaprenyl-diphosphatase (periplasm)
   H2O + Undecaprenyl diphosphate => H+ + Phosphate + Undecaprenyl phosphate  (extracellular space)
   Genes: WP_020213366.1

97. GDP-mannose phyrophosphatase, EC 3.6.1.21
   GDP-D-mannose + H2O => GMP + 2 H+ + D-Mannose 1-phosphate  (cytosol)
   Genes: WP_020214165.1

98. Mannose-1-phosphate guanylyltransferase (GDP), EC 2.7.7.22
   GDP + H+ + D-Mannose 1-phosphate => GDP-D-mannose + Phosphate  (cytosol)
   Genes: WP_020213514.1

Subsystem: Cell Envelope Biosynthesis